One subsystem of Path2Models BMID000000140487, a genome-scale metabolic model of Chlamydomonas reinhardtii: 5 reactions and 9 genes.
The model assigns no subsystems; reactions are grouped by the KEGG pathway of their KEGG reaction, so a group may be only a fragment of its pathway. Arrows are two-way because the pipeline did not curate directions.

- H(+) + L-dopa zwitterion <=> CO(2) + dopamine in the intracellular. 3,4-Dihydroxy-L-phenylalanine carboxy-lyase (EC 4.1.1.25, 4.1.1.28), encoded by CHLRE_01g028423v5 [CHLREDRAFT_116869]. KEGG R02080.
- H(+) + L-tyrosine zwitterion <=> CO(2) + tyramine in the intracellular. L-tyrosine carboxy-lyase (tyramine-forming) (EC 4.1.1.25, 4.1.1.28), encoded by CHLRE_01g028423v5 [CHLREDRAFT_116869]. KEGG R00736.
- H2O + dopamine + dioxygen <=> 3,4-dihydroxyphenylacetaldehyde + NH4(+) + hydrogen peroxide in the intracellular. 4-(2-Aminoethyl)-1,2-benzenediol:oxygen oxidoreductase(deaminating)(flavin-containing) (EC 1.4.3.21, 1.4.3.4, 1.4.3.6, 1.4.9.2), encoded by CHLRE_10g456650v5 [CHLREDRAFT_187700] or CHLRE_09g402515v5 [CHLREDRAFT_176519] or CHLRE_01g000650v5 [CHLREDRAFT_178662]. KEGG R04300.
- H(+) + H2O + dioxygen + L-tyrosine zwitterion <=> H(+) + NH4(+) + 3-(4-hydroxyphenyl)pyruvate + hydrogen peroxide in the intracellular. L-Tyrosine:oxygen oxidoreductase (deaminating) (EC 1.4.3.2), encoded by CHLRE_16g672385v5 [CHLREDRAFT_103841] or CHLRE_06g257950v5 [CHLREDRAFT_126943] or CHLRE_09g387726v5 [CHLREDRAFT_174097] or CHLRE_02g097900v5 [CHLREDRAFT_186959]. KEGG R00729.
- 2-oxoglutarate + L-tyrosine zwitterion <=> 3-(4-hydroxyphenyl)pyruvate + L-glutamate in the intracellular. L-tyrosine:2-oxoglutarate aminotransferase (EC 2.6.1.1, 2.6.1.5, 2.6.1.57, 2.6.1.9), encoded by CHLRE_02g147302v5 [CHLREDRAFT_118364] or CHLRE_06g257950v5 [CHLREDRAFT_126943] or CHLRE_09g387726v5 [CHLREDRAFT_174097] or CHLRE_02g097900v5 [CHLREDRAFT_186959] or CHLRE_16g672385v5 [CHLREDRAFT_103841]. KEGG R00734.

Genes: CHLRE_10g456650v5, CHLRE_09g402515v5, CHLRE_01g000650v5, CHLRE_01g028423v5, CHLRE_02g147302v5, CHLRE_06g257950v5, CHLRE_09g387726v5, CHLRE_02g097900v5, CHLRE_16g672385v5

Subsystem: Isoquinoline alkaloid biosynthesis